A KEGG organism pathway
Organism: Desulfocurvibacter africanus subsp. africanus (Prokaryotes > Bacteria > Thermodesulfobacteriota > Desulfocurvibacter)
Derived from the reference map by orthology, which does not show that the pathway is active here.
Only part of this genome's gene assignments is listed here.

Reactions
dTDP-glucose => dTDP-4-oxo-6-deoxy-D-glucose. dTDP-glucose <=> dTDP-4-oxo-6-deoxy-D-glucose + H2O (R06513, EC 4.2.1.46). Catalysed by dTDP-glucose 4,6-dehydratase: Desaf_1013, Desaf_2132.

This pathway is Biosynthesis of vancomycin group antibiotics - Desulfocurvibacter africanus subsp. africanus.
KEGG pathway daf01055
Class: Metabolism > Metabolism of terpenoids and polyketides
